Olfactory transduction - Phocoena phocoena (harbor porpoise)
KEGG pathway pphc04740
Organism: Phocoena phocoena (harbor porpoise) (Eukaryotes > Animals > Mammals > Artiodactyla)
The steps and any description are KEGG's general ones. This genome's genes are matched to them by orthology.
Only part of this genome's gene assignments is listed here.
Class: Organismal Systems > Sensory system

Within the compact cilia of the olfactory receptor neurons (ORNs) a cascade of enzymatic activity transduces the binding of an odorant molecule to a receptor into an electrical signal that can be transmitted to the brain. Odorant molecules bind to a receptor protein (R) coupled to an olfactory specific Gs-protein (G) and activate a type III adenylyl cyclase (AC), increasing intracellular cAMP levels. cAMP targets an olfactory-specific cyclic-nucleotide gated ion channel (CNG), allowing cations, particularly Na and Ca, to flow down their electrochemical gradients into the cell, depolarizing the ORN. Furthermore, the Ca entering the cell is able to activate a Ca-activated Cl channel, which would allow Cl to flow out of the cell, thus further increasing the depolarization. Elevated intracellular Ca causes adaptation by at least two different molecular steps: inhibition of the activity of adenylyl cyclase via CAMKII-dependent phosphorylation and down-regulation of the affinity of the CNG channel to cAMP.

Interactions and regulation (reference wiring, genes placed by orthology)
  Key: -> activation, -| inhibition, => induced expression, =| repressed expression, --- binding, -+- dissociation, ..> indirect effect, -/- lost interaction, ... state change.
  136126357 [OLFR] -> GNAL group (GNAL, GNB1, GNG7, GNG13)
  GNAL group -> ADCY3
  ADCY3 -> 3',5'-Cyclic AMP
  3',5'-Cyclic AMP -> CNGA2/CNGA4/CNGB1
  Calcium cation -> ANO2
  GUCY2D/136126929 [GUCY2D_E] -> 3',5'-Cyclic GMP
  3',5'-Cyclic GMP -> PRKG1/PRKG2; CNGA3
  GRK2/GRK3 -| 136126357 [OLFR] (phosphorylation)
  3',5'-Cyclic AMP -> PRKACA/PRKACB
  PRKACA/PRKACB -| 136126357 [OLFR] (phosphorylation)
  ARRB1/ARRB2 -| 136126357 [OLFR] (phosphorylation)
  RGS2 -| ADCY3
  3',5'-Cyclic GMP -> PDE2A
  Calcium cation -> CALM1 group (CALM1, CALML4, CALM2, CALM3, 136118552 [CALM], 136119304 [CALM], 136129271 [CALM]) (binding/association)
  CALM1 group -| CNGA2/CNGA4/CNGB1
  CALM1 group -> CAMK2A group (CAMK2A, CAMK2D, CAMK2B, CAMK2G); PDE1A/PDE1C/PDE1B
  CAMK2A group -| ADCY3 (phosphorylation)

Genes
  GRK2 (136126279): beta-adrenergic-receptor kinase [K00910; EC 2.7.11.15]
  GRK3 (136132449): beta-adrenergic-receptor kinase [K00910; EC 2.7.11.15]
  CALM1 (136117914): calmodulin [K02183]
  136118552: calmodulin [K02183]
  CALML4 (136118664): calmodulin [K02183]
  136119304: calmodulin [K02183]
  136129271: calmodulin [K02183]
  CALM2 (136133470): calmodulin [K02183]
  CALM3 (136140392): calmodulin [K02183]
  136126357: olfactory receptor 51E2 [K04257]
  PRKACA (136120671): protein kinase A [K04345; EC 2.7.11.11]
  PRKACB (136126694): protein kinase A [K04345; EC 2.7.11.11]
  ARRB1 (136126755): beta-arrestin [K04439]
  ARRB2 (136138453): beta-arrestin [K04439]
  CAMK2A (136121299): calcium/calmodulin-dependent protein kinase (CaM kinase) II [K04515; EC 2.7.11.17]
  CAMK2D (136123608): calcium/calmodulin-dependent protein kinase (CaM kinase) II [K04515; EC 2.7.11.17]
  CAMK2B (136128256): calcium/calmodulin-dependent protein kinase (CaM kinase) II [K04515; EC 2.7.11.17]
  CAMK2G (136136284): calcium/calmodulin-dependent protein kinase (CaM kinase) II [K04515; EC 2.7.11.17]
  GNB1 (136134186): guanine nucleotide-binding protein G(I)/G(S)/G(T) subunit beta-1 [K04536]
  GNG7 (136121053): guanine nucleotide-binding protein G(I)/G(S)/G(O) subunit gamma-7 [K04543]
  GNG13 (136135609): guanine nucleotide-binding protein G(I)/G(S)/G(O) subunit gamma-13 [K04547]
  GNAL (136132429): guanine nucleotide-binding protein G(olf) subunit alpha [K04633]
  CNGA2 (136142516): cyclic nucleotide gated channel alpha 2 [K04949]
  CNGA3 (136133727): cyclic nucleotide gated channel alpha 3 [K04950]
  CNGA4 (136126953): cyclic nucleotide gated channel alpha 4 [K04951]
  CNGB1 (136140382): cyclic nucleotide gated channel beta 1 [K04952]
  SLC8A3 (136117898): solute carrier family 8 (sodium/calcium exchanger) [K05849]
  SLC8A1 (136133841): solute carrier family 8 (sodium/calcium exchanger) [K05849]
  SLC8A2 (136140430): solute carrier family 8 (sodium/calcium exchanger) [K05849]
  PRKG1 (136136425): cGMP-dependent protein kinase 1 [K07376; EC 2.7.11.12]
  ADCY3 (136133971): adenylate cyclase 3 [K08043; EC 4.6.1.1]
  136126929: guanylate cyclase 2D/E [K12321; EC 4.6.1.2]
  GUCY2D (136138435): guanylate cyclase 2D/E [K12321; EC 4.6.1.2]
  SLC24A4 (136118093): solute carrier family 24 (sodium/potassium/calcium exchanger), member 4 [K13752]
  PDE1A (136125866): calcium/calmodulin-dependent 3',5'-cyclic nucleotide phosphodiesterase [K13755; EC 3.1.4.17]
  PDE1C (136128595): calcium/calmodulin-dependent 3',5'-cyclic nucleotide phosphodiesterase [K13755; EC 3.1.4.17]
  PDE1B (136131544): calcium/calmodulin-dependent 3',5'-cyclic nucleotide phosphodiesterase [K13755; EC 3.1.4.17]
  RGS2 (136120913): regulator of G-protein signaling 2 [K18154]
  PDE2A (136126799): cGMP-dependent 3',5'-cyclic phosphodiesterase [K18283; EC 3.1.4.17]
  PRKG2 (136123293): cGMP-dependent protein kinase 2 [K19477; EC 2.7.11.12]
  ANO2 (136130329): anoctamin-2 [K19497]
